Organism: Cystobacter fuscus DSM 2262. Proteins placed by automatic annotation (unreviewed entries).

Member: phosphoenolpyruvate carboxykinase (GTP) (EC 4.1.1.32). Genes: pckG (D187_000296, S9QU66)
  oxaloacetate + GTP = phosphoenolpyruvate + GDP + CO2 [RHEA:10388]
Member: pyruvate, water dikinase (EC 2.7.9.2). Genes: D187_002422 (S9QSR5)
  pyruvate + ATP + H2O = phosphoenolpyruvate + AMP + phosphate + 2 H(+) [RHEA:11364]
Member: glucose-6-phosphate isomerase (EC 5.3.1.9). Genes: pgi (D187_006651, S9P2T7)
  alpha-D-glucose 6-phosphate = beta-D-fructose 6-phosphate [RHEA:11816]
Member: triose-phosphate isomerase (EC 5.3.1.1). Genes: tpiA (D187_005683, S9PLC5)
  D-glyceraldehyde 3-phosphate = dihydroxyacetone phosphate [RHEA:18585]

Pathway: gluconeogenesis (carbohydrate biosynthesis) in Cystobacter fuscus DSM 2262.
